diphthamide biosynthesis II (eukaryotes)

Organism: Prunus avium
Source: SweetcherryCyc enzyme list, placed on PMN pathways by enzyme name (computationally predicted pathway/genome database)

Identifier: PWY-7546
Pathway class: Diphthamide Biosynthesis
Evidence in the reference record: computational

Steps:
1. S-adenosyl-L-methionine + an L-histidine-[translation elongation factor 2] => a 2-[(3S)-3-amino-3-carboxypropyl]-L-histidine-[translation elongation factor 2] + S-methyl-5'-thioadenosine + H+ (EC 2.5.1.108; RXN-11371)
   enzyme: 2-(3-amino-3-carboxypropyl)histidine synthase, encoded by PAV_SC0001106.1_G720.1.MK, PAV_SC0001217.1_G180.1.MK, PAV_SC0000624.1_G2180.1.MK
2. 4 S-adenosyl-L-methionine + a 2-[(3S)-3-amino-3-carboxypropyl]-L-histidine-[translation elongation factor 2] => a diphthine methyl ester-[translation elongation factor 2] + 4 S-adenosyl-L-homocysteine + 3 H+ (EC 2.1.1.314; RXN-15775)
   enzyme: diphthine synthase, encoded by PAV_SC0002080.1_G060.1.MK, PAV_SC0000030.1_G030.1.BR
3. a diphthine methyl ester-[translation elongation factor 2] + H2O => a diphthine-[translation elongation factor 2] + methanol + H+ (EC 3.1.1.97; RXN-15776)
   enzyme: methylated diphthine methylhydrolase, encoded by PAV_SC0001309.1_G1240.1.MK
4. a diphthine-[translation elongation factor 2] + ammonium + ATP => H+ + a diphthamide-[translation elongation factor 2] + AMP + diphosphate (EC 6.3.1.14; DIPHTINE--AMMONIA-LIGASE-RXN)
   no enzyme is linked to this step in the database

Genes (6): PAV_SC0001106.1_G720.1.MK, PAV_SC0001217.1_G180.1.MK, PAV_SC0000624.1_G2180.1.MK, PAV_SC0002080.1_G060.1.MK, PAV_SC0000030.1_G030.1.BR, PAV_SC0001309.1_G1240.1.MK
